Gluconeogenesis in Comamonas aquatica DA1877

Class: Carbohydrate biosynthesis. Proteins placed by automatic annotation (unreviewed entries).

Member: phosphoenolpyruvate carboxykinase (GTP) (EC 4.1.1.32). Genes: pckG (AX13_06570, A0A014P5L2)
  oxaloacetate + GTP = phosphoenolpyruvate + GDP + CO2 [RHEA:10388]
Member: pyruvate, water dikinase (EC 2.7.9.2). Genes: AX13_06355 (A0A014MBZ0)
  pyruvate + ATP + H2O = phosphoenolpyruvate + AMP + phosphate + 2 H(+) [RHEA:11364]
Member: glucose-6-phosphate isomerase (EC 5.3.1.9). Genes: pgi (AX13_15245, A0A014MR49)
  alpha-D-glucose 6-phosphate = beta-D-fructose 6-phosphate [RHEA:11816]
Member: triose-phosphate isomerase (EC 5.3.1.1). Genes: tpiA (AX13_10990, A0A014QDN7)
  D-glyceraldehyde 3-phosphate = dihydroxyacetone phosphate [RHEA:18585]
